Organism: Nodosilinea sp. E11, genome GCF_032813545.1 (Cyanobacteriota); 1 of 25 orthologous groups of one pathway present.

- TssI, Type VI secretion system spike component VgrG/TssI (COG3501): RRF56_RS01070 (WP_317033556.1, 661 aa), RRF56_RS02775 (WP_317036106.1, 221 aa)
Not found in this genome: TssA (COG3515), TssB (COG3516), TssC (COG3517), TssD (COG3157), TssE (COG3518), TssF (COG3519), TssG (COG3520), TssJ (COG3521), TssK (COG3522), TssL (COG3455), TssM (COG3523), TssN (COG6047), TssO (COG6048), Fha1 (COG3456), PAAR (COG4104), TagF (COG3913), TagJ (COG4455), TagO (COG6040), Tai4 (COG6045), Tsi6 (COG6042), Tsi6 (COG6043), TsiV (COG6046), Tae4 (COG6044), VasL (COG6041)

Pathway or system: Type VI secretion system.
